MapMan bin: Multi-process regulation > pyrophosphate homeostasis
Species: Lotus japonicus
Database: MapMan bin assignment (PLAZA 5.0)
Identifier: 27.6
Parent bin: Multi-process regulation
Child terms with annotated genes: Multi-process regulation > pyrophosphate homeostasis > cytosolic pyrophosphatase (5); Multi-process regulation > pyrophosphate homeostasis > plastidial pyrophosphatase (2); Multi-process regulation > pyrophosphate homeostasis > proton-translocating pyrophosphatase (VHP1) (2)

Multi-process regulation > pyrophosphate homeostasis > cytosolic pyrophosphatase (5):
Lj1g0018733, Lj2g0010696, Lj3g0019457, Lj4g0023875, Lj5g0018430

Multi-process regulation > pyrophosphate homeostasis > plastidial pyrophosphatase (2):
Lj6g0028202 Lj1g0009168

Multi-process regulation > pyrophosphate homeostasis > proton-translocating pyrophosphatase (VHP1) (2):
- Lj3g0015021
- Lj4g0022013
